Lipopolysaccharide biosynthesis - Aequoribacter fuscus
KEGG pathway afus00540
Organism: Aequoribacter fuscus (Prokaryotes > Bacteria > other Gammaproteobacteria > Aequoribacter)
Genes are placed on KEGG's reference pathway by orthology. The organism may not use every step.
Class: Metabolism > Glycan biosynthesis and metabolism

KDO2-lipid A biosynthesis, Raetz pathway, LpxL-LpxM type (module M00060, partly present)
1) UDP-N-acetyl-alpha-D-glucosamine => UDP-3-O-(3-hydroxytetradecanoyl)-N-acetylglucosamine. (3R)-3-Hydroxytetradecanoyl-[acyl-carrier protein] + UDP-N-acetyl-alpha-D-glucosamine <=> Acyl-carrier protein + UDP-3-O-(3-hydroxytetradecanoyl)-N-acetylglucosamine (R04567, EC 2.3.1.129). Catalysed by UDP-N-acetylglucosamine acyltransferase: EYZ66_05160.
2) UDP-3-O-(3-hydroxytetradecanoyl)-N-acetylglucosamine => UDP-3-O-(3-hydroxytetradecanoyl)-D-glucosamine. UDP-3-O-(3-hydroxytetradecanoyl)-N-acetylglucosamine + H2O <=> UDP-3-O-(3-hydroxytetradecanoyl)-D-glucosamine + Acetate (R04587, EC 3.5.1.108). Catalysed by UDP-3-O-[3-hydroxymyristoyl] N-acetylglucosamine deacetylase: EYZ66_10675.
3) UDP-3-O-(3-hydroxytetradecanoyl)-D-glucosamine => UDP-2,3-bis(3-hydroxytetradecanoyl)glucosamine. UDP-3-O-(3-hydroxytetradecanoyl)-D-glucosamine + (3R)-3-Hydroxytetradecanoyl-[acyl-carrier protein] <=> UDP-2,3-bis(3-hydroxytetradecanoyl)glucosamine + Acyl-carrier protein (R04550, EC 2.3.1.191). Catalysed by UDP-3-O-[3-hydroxymyristoyl] glucosamine N-acyltransferase: lpxD (EYZ66_05150).
4) UDP-2,3-bis(3-hydroxytetradecanoyl)glucosamine => Lipid X. UDP-2,3-bis(3-hydroxytetradecanoyl)glucosamine + H2O <=> UMP + Lipid X (R04549, EC 3.6.1.54). Catalysed by UDP-2,3-diacylglucosamine hydrolase: EYZ66_05755.
5) UDP-2,3-bis(3-hydroxytetradecanoyl)glucosamine + Lipid X => Lipid A disaccharide. UDP-2,3-bis(3-hydroxytetradecanoyl)glucosamine + Lipid X <=> UDP + Lipid A disaccharide (R04606, EC 2.4.1.182). Catalysed by lipid-A-disaccharide synthase: lpxB (EYZ66_05165).
6) Lipid A disaccharide => 2,3,2'3'-Tetrakis(3-hydroxytetradecanoyl)-D-glucosaminyl-1,6-beta-D-glucosamine 1,4'-bisphosphate. ATP + Lipid A disaccharide <=> ADP + 2,3,2'3'-Tetrakis(3-hydroxytetradecanoyl)-D-glucosaminyl-1,6-beta-D-glucosamine 1,4'-bisphosphate (R04657, EC 2.7.1.130). Catalysed by tetraacyldisaccharide 4'-kinase: EYZ66_06135.
7) 2,3,2'3'-Tetrakis(3-hydroxytetradecanoyl)-D-glucosaminyl-1,6-beta-D-glucosamine 1,4'-bisphosphate => 3-Deoxy-D-manno-octulosonyl-lipid IV(A). 2,3,2'3'-Tetrakis(3-hydroxytetradecanoyl)-D-glucosaminyl-1,6-beta-D-glucosamine 1,4'-bisphosphate + CMP-3-deoxy-D-manno-octulosonate <=> 3-Deoxy-D-manno-octulosonyl-lipid IV(A) + CMP (R04658, EC 2.4.99.12). Catalysed by 3-deoxy-D-manno-octulosonic-acid transferase: EYZ66_00280.
8) 3-Deoxy-D-manno-octulosonyl-lipid IV(A) => KDO2-lipid IVA. 3-Deoxy-D-manno-octulosonyl-lipid IV(A) + CMP-3-deoxy-D-manno-octulosonate <=> KDO2-lipid IVA + CMP (R05074, EC 2.4.99.13). Catalysed by 3-deoxy-D-manno-octulosonic-acid transferase: EYZ66_00280.
9) KDO2-lipid IVA => Lauroyl-KDO2-lipid IV(A). Dodecanoyl-[acyl-carrier protein] + KDO2-lipid IVA <=> Lauroyl-KDO2-lipid IV(A) + Acyl-carrier protein (R05146, EC 2.3.1.241). Catalysed by Kdo2-lipid IVA lauroyltransferase/acyltransferase: EYZ66_00035, EYZ66_05045.
10) Lauroyl-KDO2-lipid IV(A) => KDO2-lipid A. Reaction R05075. No gene is listed for this step.

Further reactions
* 1-Dephospho-KDO2-lipid A => 1-PEtN-KDO2-lipid A. Phosphatidylethanolamine + 1-Dephospho-KDO2-lipid A <=> Diacylglycerol + 1-PEtN-KDO2-lipid A (R12202, EC 2.7.8.43). Catalysed by lipid A ethanolaminephosphotransferase: EYZ66_07155.
* KDO2-lipid A => KDO2-lipid A 1-(2-aminoethyl diphosphate). Phosphatidylethanolamine + KDO2-lipid A <=> Diacylglycerol + KDO2-lipid A 1-(2-aminoethyl diphosphate) (R11555, EC 2.7.8.43). Catalysed by lipid A ethanolaminephosphotransferase: EYZ66_07155.
* KDO2-lipid A 1-(2-aminoethyl diphosphate) => KDO2-lipid A 1,4'-bis(2-aminoethyl diphosphate). Phosphatidylethanolamine + KDO2-lipid A 1-(2-aminoethyl diphosphate) <=> Diacylglycerol + KDO2-lipid A 1,4'-bis(2-aminoethyl diphosphate) (R11557, EC 2.7.8.43). Catalysed by lipid A ethanolaminephosphotransferase: EYZ66_07155.
* D-Arabinose 5-phosphate => 3-Deoxy-D-manno-octulosonate 8-phosphate. 3-Deoxy-D-manno-octulosonate 8-phosphate + Orthophosphate <=> Phosphoenolpyruvate + D-Arabinose 5-phosphate + H2O (R03254, EC 2.5.1.55). Catalysed by 2-dehydro-3-deoxyphosphooctonate aldolase (KDO 8-P synthase): kdsA (EYZ66_09840).
* 3-Deoxy-D-manno-octulosonate 8-phosphate => 3-Deoxy-D-manno-octulosonate. 3-Deoxy-D-manno-octulosonate 8-phosphate + H2O <=> 3-Deoxy-D-manno-octulosonate + Orthophosphate (R03350, EC 3.1.3.45). Catalysed by 3-deoxy-D-manno-octulosonate 8-phosphate phosphatase (KDO 8-P phosphatase): EYZ66_10870.
* 3-Deoxy-D-manno-octulosonate => CMP-3-deoxy-D-manno-octulosonate. CTP + 3-Deoxy-D-manno-octulosonate <=> Diphosphate + CMP-3-deoxy-D-manno-octulosonate (R03351, EC 2.7.7.38). Catalysed by 3-deoxy-manno-octulosonate cytidylyltransferase (CMP-KDO synthetase): EYZ66_06140.
* Sedoheptulose 7-phosphate <=> D-glycero-beta-D-manno-Heptose 7-phosphate (R05645, EC 5.3.1.28). Catalysed by D-sedoheptulose 7-phosphate isomerase: EYZ66_10775.
* Sedoheptulose 7-phosphate <=> D-glycero-alpha-D-manno-Heptose 7-phosphate (R09769, EC 5.3.1.28). Catalysed by D-sedoheptulose 7-phosphate isomerase: EYZ66_10775.
* Octadecanoyl-[acyl-carrier protein] + H. pylori KDO2-lipid IVA <=> Stearoyl-KDO2-lipid IVA + Acyl-carrier protein (R12193, EC 2.3.1.-). Catalysed by Kdo2-lipid IVA lauroyltransferase/acyltransferase: EYZ66_00035, EYZ66_05045.
* D-Arabinose 5-phosphate <=> D-Ribulose 5-phosphate (R01530, EC 5.3.1.13). Catalysed by arabinose-5-phosphate isomerase: EYZ66_10865.
* 3-Deoxy-D-manno-octulosonyl-lipid IV(A) + CMP-3-deoxy-D-manno-octulosonate <=> Di[3-deoxy-D-manno-octulosonyl]-lipid IV(A) + CMP (R06285, EC 2.4.99.13). Catalysed by 3-deoxy-D-manno-octulosonic-acid transferase: EYZ66_00280.
